Organism: Candidatus Kinetoplastidibacterium kentomonadis. Proteins placed by automatic annotation (unreviewed entries).

Sub-pathway: isopentenyl diphosphate from 1-deoxy-D-xylulose 5-phosphate
Step 1 of 6: 1-deoxy-D-xylulose-5-phosphate reductoisomerase (EC 1.1.1.267). Genes: dxr (CKSOR_00309, A0A3Q8F3I3)
  2-C-methyl-D-erythritol 4-phosphate + NADP(+) = 1-deoxy-D-xylulose 5-phosphate + NADPH + H(+) [RHEA:13717]
Step 2 of 6: 2-C-methyl-D-erythritol 4-phosphate cytidylyltransferase (EC 2.7.7.60). Genes: ispD (CKSOR_00469, A0A3S7JAA1)
  2-C-methyl-D-erythritol 4-phosphate + CTP + H(+) = 4-CDP-2-C-methyl-D-erythritol + diphosphate [RHEA:13429]
Step 3 of 6: 4-(cytidine 5'-diphospho)-2-C-methyl-D-erythritol kinase (EC 2.7.1.148). Genes: ispE (CKSOR_00097, A0A3S7J997)
  4-CDP-2-C-methyl-D-erythritol + ATP = 4-CDP-2-C-methyl-D-erythritol 2-phosphate + ADP + H(+) [RHEA:18437]
Step 4 of 6: 2-C-methyl-D-erythritol 2,4-cyclodiphosphate synthase (EC 4.6.1.12). Genes: ispF (CKSOR_00468, A0A3Q8ETU4)
  4-CDP-2-C-methyl-D-erythritol 2-phosphate = 2-C-methyl-D-erythritol 2,4-cyclic diphosphate + CMP [RHEA:23864]
Step 5 of 6: (E)-4-hydroxy-3-methylbut-2-enyl-diphosphate synthase (flavodoxin) (EC 1.17.7.3). Genes: ispG (CKSOR_00377, A0A3Q8EX07)
  (2E)-4-hydroxy-3-methylbut-2-enyl diphosphate + oxidized [flavodoxin] + H2O + 2 H(+) = 2-C-methyl-D-erythritol 2,4-cyclic diphosphate + reduced [flavodoxin] [RHEA:43604]
Step 6 of 6: 4-hydroxy-3-methylbut-2-enyl diphosphate reductase (EC 1.17.7.4). Genes: ispH (CKSOR_00750, A0A3Q8ERF1)
  isopentenyl diphosphate + 2 oxidized [2Fe-2S]-[ferredoxin] + H2O = (2E)-4-hydroxy-3-methylbut-2-enyl diphosphate + 2 reduced [2Fe-2S]-[ferredoxin] + 2 H(+) [RHEA:24488]
  dimethylallyl diphosphate + 2 oxidized [2Fe-2S]-[ferredoxin] + H2O = (2E)-4-hydroxy-3-methylbut-2-enyl diphosphate + 2 reduced [2Fe-2S]-[ferredoxin] + 2 H(+) [RHEA:24825]

Pathway: isopentenyl diphosphate biosynthesis via DXP pathway (isoprenoid biosynthesis) in Candidatus Kinetoplastidibacterium kentomonadis.
